FAD biosynthesis in Neisseria shayeganii 871

Class: Cofactor biosynthesis. Proteins placed by automatic annotation (unreviewed entries).

Sub-pathway: FAD from FMN
Step 1 of 1: FAD synthase (EC 2.7.7.2); riboflavin kinase (EC 2.7.1.26). Genes: ribF (HMPREF9371_1290, G4CI51)
  FMN + ATP + H(+) = FAD + diphosphate [RHEA:17237]
  riboflavin + ATP = FMN + ADP + H(+) [RHEA:14357]
